A KEGG organism pathway
Organism: Natrinema pallidum (Prokaryotes > Archaea > Methanobacteriota > Natrinema)
Projected from a reference pathway through KEGG orthologs, so not all of it need apply to this organism.

## Genes
- FGF80_09025: preprotein translocase subunit SecD [K03072]
- FGF80_09030: protein translocase subunit SecF [K03074]
- secY (FGF80_06205): preprotein translocase subunit SecY [K03076]
- secY (FGF80_13130): preprotein translocase subunit SecY [K03076]
- ftsY (FGF80_16750): signal recognition particle-docking protein FtsY [K03110]
- FGF80_16675: signal recognition particle protein [K03106; EC 3.6.5.4]
- tatA (FGF80_11845): twin-arginine translocase TatA/TatE family subunit [K03116]
- FGF80_01010: translocase [K03118]
- FGF80_01015: translocase [K03118]

This pathway is Bacterial secretion system - Natrinema pallidum.
KEGG pathway npl03070
Class: Environmental Information Processing > Membrane transport
